Organism: Cucumis sativus
Source: MapMan bin assignment (MapMan store resource 536)

Genes assigned to this bin (1):
- csav3_6g050060

MapMan bin: RNA biosynthesis > RNA polymerase II-dependent transcription > transcription initiation > TFIIh basal transcription factor complex > core module > component TFB2
Identifier: 15.3.3.5.1.5
Parent bin: RNA biosynthesis > RNA polymerase II-dependent transcription > transcription initiation > TFIIh basal transcription factor complex > core module
